partial TCA cycle (obligate autotrophs)

Organism: Synechococcus sp. PCC 11901
Source: CyanoCyc_PCC11901 (gene list; steps from MetaCyc) (computationally predicted pathway/genome database)

Reaction steps:
1. phosphoenolpyruvate + hydrogen carbonate => phosphate + oxaloacetate (EC 4.1.1.31; PEPCARBOX-RXN)
2. oxaloacetate + NADH + H+ <=> (S)-malate + NAD+ (EC 1.1.1.37; MALATE-DEH-RXN)
3. acetyl-CoA + H2O + oxaloacetate => citrate + coenzyme A + H+ (EC 2.3.3.3, 2.3.3.16, 2.3.3.1; CITSYN-RXN)
   follows step 1
4. citrate <=> cis-aconitate + H2O (EC 4.2.1.3; ACONITATEDEHYDR-RXN)
5. cis-aconitate + H2O <=> D-threo-isocitrate (EC 4.2.1.3; ACONITATEHYDR-RXN)
6. D-threo-isocitrate + NADP+ <=> 2-oxoglutarate + CO2 + NADPH (EC 1.1.1.42; ISOCITDEH-RXN)
7. ammonium + 2-oxoglutarate + NADPH + H+ <=> L-glutamate + H2O + NADP+ (EC 1.4.1.4; GLUTDEHYD-RXN)
8. (S)-malate <=> fumarate + H2O (EC 4.2.1.2; FUMHYDR-RXN)
   follows step 2
9. an electron-transfer quinol + fumarate [in] => an electron-transfer quinone + succinate [in] (EC 1.3.5.4; RXN-14970)
10. succinate + coenzyme A + ATP <=> succinyl-CoA + ADP + phosphate (EC 6.2.1.5; SUCCCOASYN-RXN)
11. oxaloacetate + L-glutamate <=> L-aspartate + 2-oxoglutarate (EC 2.6.1.1; ASPAMINOTRANS-RXN)
   follows step 1

Genes (4): FEK30_RS02780, FEK30_RS12755, FEK30_RS11260, FEK30_RS08290

Identifier: PWY-5913
Synonyms: TCA cycle VI (obligate autotrophs)
Pathway class: TCA cycle
Linked pathways: L-aspartate -> L-methionine Biosynthesis -> L-lysine Biosynthesis -> L-threonine Biosynthesis -> L-isoleucine Biosynthesis; L-glutamate -> L-arginine Biosynthesis -> L-proline Biosynthesis; acetyl-CoA -> pyruvate decarboxylation to acetyl CoA I
Expected taxonomic range: Synechococcales; Chroococcales; Pseudomonadota
Key reactions: phosphoenolpyruvate carboxylase
References: PMID 3332993, 16746397, 16746585, 16747930, 3333001, 4963789, 6378912

Summary (from the reference record of this pathway):
General Background

The TCA pathway is a catabolic pathway of aerobic respiration that generates both energy and reducing power. In addition, it is also the first step in generating precursors for biosynthesis. The pathway is very common, and a variation of it exists in practically all aerobic living organisms [PMID 16746397, 16746585, 16747930].

The input to the cycle is acetyl-CoA, an activated form of acetate that is generated by the degradation of carbohydrates, fats and proteins. A common source of acetyl-coA is pyruvate, which is generated by glycolysis and converted to acetyl-CoA by the pyruvate dehydrogenase complex.

In every turn the TCA cycle converts one molecule of acetyl-CoA into two CO2 molecules, reduces a total of four molecules of either NAD+, NADP+, or quinone to NADH, NADPH and quinol, respectively, and phosphorylates one molecule of GDP to GTP.

The reduced molecules of NADH/NADPH/quinol that are formed by the TCA cycle serve as electron donors for oxidative phosphorylation (see for example aerobic respiration I (cytochrome c)). In that process the electrons flow to a terminal acceptor, powering on their way proton pumps that transport protons across the cytoplasmic or mitochondrial membranes, generating a proton motive force (PMF). As the protons return to their original location, they power ATPase enzymes that phosphorylate ADP molecules to ATP. The total energy gained from the complete breakdown of one molecule of glucose by glycolysis, the TCA cycle, and oxidative phosphorylation equals about 30 ATP molecules in eukaryotes.

The name of the TCA (short for tricarboxylic acid) cycle is derived from the fact that the first step in the pathway is attachment of acetyl-coA to citrate, an acid with three carboxylate groups. The pathway is also known as the citric acid cycle, and as the Szent-Gyorgyi-Krebs cycle (or just the Krebs cycle), named after the scientists who described it.

Some organisms possess a truncated version of the TCA cycle, known as the glyoxylate cycle, that converts acetyl-CoA to biosynthetic intermediates without the loss of CO2 [PMID 6378912, 3333001, 3332993].

About This Pathway

In obligate autotrophs exogenously furnished organic compounds make a very small contribution to cellular carbon [PMID 4963789]. In a study conducted with obligate autotrophic Thiobacillus strains, as well as several species of Cyanobacteria, acetate, which was the most readily incorporated compound of those studied, contributed only about 10% of newly synthesized cellular carbon.

The carbon from pyruvate, acetate, and glutamate provided exogenously was incorporated into restricted groups of cellular amino acids. In addition, the enzymes 2-oxoglutarate dehydrogenase or 2-oxoglutarate decarboxylase are missing from the obligate autotrophs that were studied, and activities of malic enzyme and succinate dehydrogenase had extremely low levels.

The authors concluded that the tricarboxylic acid cycle in these organisms is blocked at the level of 2-oxoglutarate oxidation [PMID 4963789]. A later study showed that while most cyanobacteria do posses the enzymes required for a full TCA cycle (see TCA cycle IV (2-oxoglutarate decarboxylase)), cyanobacteria of the Prochlorococcus and marine Synechococcus genera lack 2-oxoglutarate decarboxylase and thus are likely to operate the pathway described here [Zhang11c].
